Glycolysis in Novosphingobium sediminicola

Class: Carbohydrate degradation. Proteins placed by automatic annotation (unreviewed entries).

Sub-pathway: D-glyceraldehyde 3-phosphate and glycerone phosphate from D-glucose
Step 2 of 4: glucose-6-phosphate isomerase (EC 5.3.1.9). Genes: pgi (GGR38_000397, A0A7W6G4Y3)
  alpha-D-glucose 6-phosphate = beta-D-fructose 6-phosphate [RHEA:11816]

Sub-pathway: D-glyceraldehyde 3-phosphate from glycerone phosphate
Step 1 of 1: triose-phosphate isomerase (EC 5.3.1.1). Genes: tpiA (GGR38_002153, A0A7W6CER2)
  D-glyceraldehyde 3-phosphate = dihydroxyacetone phosphate [RHEA:18585]

Sub-pathway: pyruvate from D-glyceraldehyde 3-phosphate
Step 2 of 5: phosphoglycerate kinase (EC 2.7.2.3). Genes: pgk (GGR38_001553, A0A7W6CDN1)
  (2R)-3-phosphoglycerate + ATP = (2R)-3-phospho-glyceroyl phosphate + ADP [RHEA:14801]
Step 3 of 5: phosphoglycerate mutase (2,3-diphosphoglycerate-dependent) (EC 5.4.2.11); phosphoglycerate mutase (2,3-diphosphoglycerate-independent) (EC 5.4.2.12). Genes: gpmA (GGR38_001457, A0A7W6CIV3)
  (2R)-2-phosphoglycerate = (2R)-3-phosphoglycerate [RHEA:15901]
Step 4 of 5: phosphopyruvate hydratase (EC 4.2.1.11). Genes: eno (GGR38_001668, A0A7W6G5I6)
  (2R)-2-phosphoglycerate = phosphoenolpyruvate + H2O [RHEA:10164]
Step 5 of 5: pyruvate kinase (EC 2.7.1.40). Genes: GGR38_003958 (A0A7W6CK86)
  pyruvate + ATP = phosphoenolpyruvate + ADP + H(+) [RHEA:18157]
